Lipid metabolism > glycerolipid metabolism > cardiolipin biosynthesis > cardiolipin synthase
Marchantia polymorpha, MapMan bin assignment (MapMan store resource 538)

Identifier: 5.2.8.1
Parent bin: Lipid metabolism > glycerolipid metabolism > cardiolipin biosynthesis

Genes assigned to this bin (1):
- mapoly0072s0085
